# RNA > regulation of transcription > Zn-finger(CCHC);RNA

Organism: Chlamydomonas reinhardtii
Source: MapMan bin assignment (MapMan 3, JGI v5.5)

RNA > regulation of transcription > Zn-finger(CCHC);RNA > regulation of transcription (1):
- CHLRE_11g477850v5 (uncharacterized protein)

Parent bin: RNA > regulation of transcription
Child terms with annotated genes: RNA > regulation of transcription > Zn-finger(CCHC);RNA > regulation of transcription (1)
